# Glycolysis / Gluconeogenesis - Staphylococcus haemolyticus JCSC1435
KEGG pathway sha00010
Organism: Staphylococcus haemolyticus JCSC1435 (Prokaryotes > Bacteria > Bacilli > Staphylococcus)
Genes are placed on KEGG's reference pathway by orthology. The organism may not use every step.
Class: Metabolism > Carbohydrate metabolism

Glycolysis is the process of converting glucose into pyruvate and generating small amounts of ATP (energy) and NADH (reducing power). It is a central pathway that produces important precursor metabolites: six-carbon compounds of glucose-6P and fructose-6P and three-carbon compounds of glycerone-P, glyceraldehyde-3P, glycerate-3P, phosphoenolpyruvate, and pyruvate. Acetyl-CoA, another important precursor metabolite, is produced by oxidative decarboxylation of pyruvate. When the enzyme genes of this pathway are examined in completely sequenced genomes, the reaction steps of three-carbon compounds from glycerone-P to pyruvate form a conserved core module, which is found in almost all organisms and which sometimes contains operon structures in bacterial genomes. Gluconeogenesis is a synthesis pathway of glucose from noncarbohydrate precursors. It is essentially a reversal of glycolysis with minor variations of alternative paths.

Glycolysis (Embden-Meyerhof pathway), glucose => pyruvate (module M00001, complete in this genome)
(1) alpha-D-Glucose => alpha-D-Glucose 6-phosphate. ATP + alpha-D-Glucose <=> ADP + alpha-D-Glucose 6-phosphate (R01786, EC 2.7.1.2). Catalysed by glucokinase: glcK (SH1369).
(2) alpha-D-Glucose 6-phosphate <=> D-Fructose 6-phosphate (R13199, EC 5.3.1.9). Catalysed by glucose-6-phosphate isomerase: pgi (SH1988).
(3) D-Fructose 6-phosphate => D-Fructose 1,6-bisphosphate. ATP + D-Fructose 6-phosphate <=> ADP + D-Fructose 1,6-bisphosphate (R00756, EC 2.7.1.11). Catalysed by 6-phosphofructokinase 1: pfk (SH1226).
(4) D-Fructose 1,6-bisphosphate <=> Glycerone phosphate + D-Glyceraldehyde 3-phosphate (R01068, EC 4.1.2.13). Catalysed by fructose-bisphosphate aldolase, class I: unnamed protein product (SH0450); fructose-bisphosphate aldolase, class II: fbaA (SH0910).
(5) Glycerone phosphate <=> D-Glyceraldehyde 3-phosphate. D-Glyceraldehyde 3-phosphate <=> Glycerone phosphate (R01015, EC 5.3.1.1). Catalysed by triosephosphate isomerase (TIM): tpiA (SH2111).
(6) D-Glyceraldehyde 3-phosphate <=> 3-Phospho-D-glyceroyl phosphate. D-Glyceraldehyde 3-phosphate + Orthophosphate + NAD+ <=> 3-Phospho-D-glyceroyl phosphate + NADH + H+ (R01061, EC 1.2.1.12, 1.2.1.59). Catalysed by glyceraldehyde 3-phosphate dehydrogenase (phosphorylating): gap (SH2113); glyceraldehyde-3-phosphate dehydrogenase (NAD(P)+) (phosphorylating): gapB (SH1238). Alternatively: D-Glyceraldehyde 3-phosphate + Orthophosphate + NADP+ <=> 3-Phospho-D-glyceroyl phosphate + NADPH + H+ (R01063, EC 1.2.1.59). Catalysed by glyceraldehyde-3-phosphate dehydrogenase (NAD(P)+) (phosphorylating): gapB.
(7) 3-Phospho-D-glyceroyl phosphate <=> 3-Phospho-D-glycerate. ATP + 3-Phospho-D-glycerate <=> ADP + 3-Phospho-D-glyceroyl phosphate (R01512, EC 2.7.2.3). Catalysed by phosphoglycerate kinase: pgk (SH2112).
(8) 3-Phospho-D-glycerate <=> 2-Phospho-D-glycerate. 2-Phospho-D-glycerate <=> 3-Phospho-D-glycerate (R01518, EC 5.4.2.11, 5.4.2.12). Catalysed by 2,3-bisphosphoglycerate-dependent phosphoglycerate mutase: unnamed protein product (SH2595), gpmA (SH0636); 2,3-bisphosphoglycerate-independent phosphoglycerate mutase: gpmI (SH2110).
(9) 2-Phospho-D-glycerate <=> Phosphoenolpyruvate. 2-Phospho-D-glycerate <=> Phosphoenolpyruvate + H2O (R00658, EC 4.2.1.11). Catalysed by enolase 1/2/3: eno (SH2109).
(10) Phosphoenolpyruvate => Pyruvate. ATP + Pyruvate <=> ADP + Phosphoenolpyruvate (R00200, EC 2.7.1.40). Catalysed by pyruvate kinase: pykA (SH1227).

Gluconeogenesis, oxaloacetate => fructose-6P (module M00003, complete in this genome)
(1) Oxaloacetate => Phosphoenolpyruvate. ATP + Oxaloacetate <=> ADP + Phosphoenolpyruvate + CO2 (R00341, EC 4.1.1.49). Catalysed by phosphoenolpyruvate carboxykinase (ATP): pckA (SH1137).
(2) Phosphoenolpyruvate <=> 2-Phospho-D-glycerate. Reaction R00658 (eno), as in step 9 of module M00001.
(3) 2-Phospho-D-glycerate <=> 3-Phospho-D-glycerate. Reaction R01518 (unnamed protein product, gpmA, gpmI), as in step 8 of module M00001.
(4) 3-Phospho-D-glycerate <=> 3-Phospho-D-glyceroyl phosphate. Reaction R01512 (pgk), as in step 7 of module M00001.
(5) 3-Phospho-D-glyceroyl phosphate <=> D-Glyceraldehyde 3-phosphate. Reaction R01061 (gap, gapB), as in step 6 of module M00001. Alternatively: Reaction R01063 (gapB), as in step 6 of module M00001.
(6) D-Glyceraldehyde 3-phosphate <=> Glycerone phosphate. Reaction R01015 (tpiA), as in step 5 of module M00001.
(7) Glycerone phosphate + D-Glyceraldehyde 3-phosphate <=> D-Fructose 1,6-bisphosphate. Reaction R01068 (unnamed protein product, fbaA), as in step 4 of module M00001.
(8) D-Fructose 1,6-bisphosphate => D-Fructose 6-phosphate. D-Fructose 1,6-bisphosphate + H2O <=> D-Fructose 6-phosphate + Orthophosphate (R00762, EC 3.1.3.11). Catalysed by fructose-1,6-bisphosphatase III: fbp (SH0559).

Pyruvate oxidation, pyruvate => acetyl-CoA (module M00307, complete in this genome)
(1) Pyruvate + Thiamin diphosphate => 2-(alpha-Hydroxyethyl)thiamine diphosphate. Pyruvate + Thiamin diphosphate <=> 2-(alpha-Hydroxyethyl)thiamine diphosphate + CO2 (R00014, EC 1.2.4.1). Catalysed by pyruvate dehydrogenase E1 component subunit alpha: SH1859; pyruvate dehydrogenase E1 component subunit beta: phdB (SH1858).
(2) 2-(alpha-Hydroxyethyl)thiamine diphosphate + Enzyme N6-(lipoyl)lysine <=> [Dihydrolipoyllysine-residue acetyltransferase] S-acetyldihydrolipoyllysine + Thiamin diphosphate (R03270, EC 1.2.4.1). Catalysed by pyruvate dehydrogenase E1 component subunit alpha: SH1859; pyruvate dehydrogenase E1 component subunit beta: phdB.
(3) [Dihydrolipoyllysine-residue acetyltransferase] S-acetyldihydrolipoyllysine <=> Acetyl-CoA + Enzyme N6-(dihydrolipoyl)lysine. Acetyl-CoA + Enzyme N6-(dihydrolipoyl)lysine <=> CoA + [Dihydrolipoyllysine-residue acetyltransferase] S-acetyldihydrolipoyllysine (R02569, EC 2.3.1.12). Catalysed by pyruvate dehydrogenase E2 component (dihydrolipoyllysine-residue acetyltransferase): unnamed protein product (SH0226), pdhC (SH1857).
* Alternative to steps 1-3: Pyruvate => Acetyl-CoA. Pyruvate + CoA + NAD+ <=> Acetyl-CoA + CO2 + NADH + H+ (R00209, EC 1.2.1.104). Catalysed by pyruvate dehydrogenase E1 component subunit alpha: SH1859; pyruvate dehydrogenase E1 component subunit beta: phdB; dihydrolipoyl dehydrogenase: pdhD (SH1856), SH1397, unnamed protein product (SH0223), unnamed protein product (SH0227); pyruvate dehydrogenase E2 component (dihydrolipoyllysine-residue acetyltransferase): unnamed protein product, pdhC. Alternatively: 2 Reduced ferredoxin + Acetyl-CoA + CO2 + 2 H+ <=> 2 Oxidized ferredoxin + Pyruvate + CoA (R01196, EC 1.2.7.11). Catalysed by 2-oxoglutarate/2-oxoacid ferredoxin oxidoreductase subunit alpha: unnamed protein product (SH1624); 2-oxoglutarate/2-oxoacid ferredoxin oxidoreductase subunit beta: unnamed protein product (SH1623).
(4) Enzyme N6-(dihydrolipoyl)lysine <=> Enzyme N6-(lipoyl)lysine. Enzyme N6-(dihydrolipoyl)lysine + NAD+ <=> Enzyme N6-(lipoyl)lysine + NADH + H+ (R07618, EC 1.8.1.4). Catalysed by dihydrolipoyl dehydrogenase: pdhD, SH1397, unnamed protein product.

Further reactions
* alpha-D-Glucose <=> beta-D-Glucose (R01602, EC 5.1.3.3). Catalysed by aldose 1-epimerase: unnamed protein product (SH0718).
* beta-D-Glucose => beta-D-Glucose 6-phosphate. ATP + beta-D-Glucose <=> ADP + beta-D-Glucose 6-phosphate (R01600, EC 2.7.1.2). Catalysed by glucokinase: glcK.
* alpha-D-Glucose 6-phosphate <=> beta-D-Glucose 6-phosphate (R02739, EC 5.3.1.9). Catalysed by glucose-6-phosphate isomerase: pgi.
* alpha-D-Glucose 6-phosphate <=> beta-D-Fructose 6-phosphate (R02740, EC 5.3.1.9). Catalysed by glucose-6-phosphate isomerase: pgi.
* Pyruvate <=> Phosphoenolpyruvate. ATP + Pyruvate + Orthophosphate <=> AMP + Phosphoenolpyruvate + Diphosphate (R00206, EC 2.7.9.1). Catalysed by pyruvate, orthophosphate dikinase: ppsA (SH0441).
* Acetate => Acetyl-CoA. ATP + Acetate + CoA <=> AMP + Diphosphate + Acetyl-CoA (R00235, EC 6.2.1.1). Catalysed by acetyl-CoA synthetase: acs (SH0436), acsA (SH1189).
* Acetaldehyde <=> Acetate. Acetaldehyde + NAD+ + H2O <=> Acetate + NADH + H+ (R00710, EC 1.2.1.3). Catalysed by aldehyde dehydrogenase (NAD+): unnamed protein product (SH0913), aldA (SH0547).
* (S)-Lactate <=> Pyruvate. (S)-Lactate + NAD+ <=> Pyruvate + NADH + H+ (R00703, EC 1.1.1.27). Catalysed by L-lactate dehydrogenase: unnamed protein product (SH0525).
* D-Glucose 1-phosphate <=> alpha-D-Glucose 6-phosphate (R00959, EC 5.4.2.2). Catalysed by phosphoglucomutase: unnamed protein product (SH0301).
* D-Glucose => alpha-D-Glucose 6-phosphate. Protein N(pi)-phospho-L-histidine + D-Glucose <=> Protein histidine + alpha-D-Glucose 6-phosphate (R02738, EC 2.7.1.199). Catalysed by sugar PTS system EIIA component: SH1484; maltose/glucose PTS system EIICB component: ptsG (SH0358); glucose PTS system EIICBA or EIICB component: ptsG (SH0521).
* Salicin => Salicin 6-phosphate. Protein N(pi)-phospho-L-histidine + Salicin <=> Protein histidine + Salicin 6-phosphate (R04394, EC 2.7.1.-). Catalysed by sugar PTS system EIIA component: SH1484.
* Arbutin => Arbutin 6-phosphate. Protein N(pi)-phospho-L-histidine + Arbutin <=> Protein histidine + Arbutin 6-phosphate (R05132, EC 2.7.1.-). Catalysed by sugar PTS system EIIA component: SH1484.

Compounds on the reference map, across all species
Pyruvate; Acetyl-CoA; D-Glucose; Acetate; Oxaloacetate; Thiamin diphosphate; Phosphoenolpyruvate; Acetaldehyde; D-Fructose 6-phosphate; D-Glucose 1-phosphate; Glycerone phosphate; D-Glyceraldehyde 3-phosphate; (S)-Lactate; 3-Phospho-D-glycerate; beta-D-Glucose; 3-Phospho-D-glyceroyl phosphate; alpha-D-Glucose; D-Fructose 1,6-bisphosphate; Ethanol; 2-Phospho-D-glycerate; alpha-D-Glucose 6-phosphate; 2,3-Bisphospho-D-glycerate; beta-D-Glucose 6-phosphate; Salicin; 2-(alpha-Hydroxyethyl)thiamine diphosphate; Arbutin; Arbutin 6-phosphate; Salicin 6-phosphate; Enzyme N6-(lipoyl)lysine; Enzyme N6-(dihydrolipoyl)lysine; [Dihydrolipoyllysine-residue acetyltransferase] S-acetyldihydrolipoyllysine

Modules complete in this genome
* Glycolysis, core module involving three-carbon compounds (M00002)
* Gluconeogenesis, oxaloacetate => fructose-6P (M00003)
* Glycolysis (Embden-Meyerhof pathway), glucose => pyruvate (M00001)
* Pyruvate oxidation, pyruvate => acetyl-CoA (M00307)

Related pathways
* Citrate cycle (TCA cycle); Pentose phosphate pathway; Starch and sucrose metabolism; Pyruvate metabolism; Propanoate metabolism; Carbon fixation by Calvin cycle
